Organism: Grallaria varia. Proteins placed by automatic annotation (unreviewed entries).

Sub-pathway: FMN from riboflavin (ATP route)
Step 1 of 1: riboflavin kinase (EC 2.7.1.26). Genes: Rfk (GRAVAR_R05262, A0A7K8ZM26)
  riboflavin + ATP = FMN + ADP + H(+) [RHEA:14357]

Pathway: FMN biosynthesis (cofactor biosynthesis) in Grallaria varia.
